MapMan bin: Cell cycle organisation > cytokinesis > preprophase microtubule organization > TON1-TRM-PP2A (TTP) preprophase band formation complex
Species: Aegilops tauschii
Database: MapMan bin assignment (PLAZA 5.0)
Identifier: 13.4.1.2
Parent bin: Cell cycle organisation > cytokinesis > preprophase microtubule organization
Child terms with annotated genes: Cell cycle organisation > cytokinesis > preprophase microtubule organization > TON1-TRM-PP2A (TTP) preprophase band formation complex > component TON1 (1); Cell cycle organisation > cytokinesis > preprophase microtubule organization > TON1-TRM-PP2A (TTP) preprophase band formation complex > component TRM (2); Cell cycle organisation > cytokinesis > preprophase microtubule organization > TON1-TRM-PP2A (TTP) preprophase band formation complex > catalytic component PP2A-phosphatase (5); Cell cycle organisation > cytokinesis > preprophase microtubule organization > TON1-TRM-PP2A (TTP) preprophase band formation complex > scaffolding component PP2A-phosphatase (1); Cell cycle organisation > cytokinesis > preprophase microtubule organization > TON1-TRM-PP2A (TTP) preprophase band formation complex > PP2A-phosphatase regulatory component TON2/FASS (1)

Cell cycle organisation > cytokinesis > preprophase microtubule organization > TON1-TRM-PP2A (TTP) preprophase band formation complex > component TON1 (1):
- AET5Gv20398800

Cell cycle organisation > cytokinesis > preprophase microtubule organization > TON1-TRM-PP2A (TTP) preprophase band formation complex > component TRM (2):
- AET2Gv20590600
- AET2Gv20367100

Cell cycle organisation > cytokinesis > preprophase microtubule organization > TON1-TRM-PP2A (TTP) preprophase band formation complex > catalytic component PP2A-phosphatase (5):
AET7Gv20890900, AET5Gv21054500, AET4Gv20688700, AET5Gv20633900, AET6Gv20460100

Cell cycle organisation > cytokinesis > preprophase microtubule organization > TON1-TRM-PP2A (TTP) preprophase band formation complex > scaffolding component PP2A-phosphatase (1):
AET5Gv20422500

Cell cycle organisation > cytokinesis > preprophase microtubule organization > TON1-TRM-PP2A (TTP) preprophase band formation complex > PP2A-phosphatase regulatory component TON2/FASS (1):
- AET1Gv20241700
